Organism: Solanum lycopersicum
Source: MapMan bin assignment (PLAZA 5.0)

Genes assigned to this bin (1):
- F3'H (flavonoid 3'-monooxygenase)

MapMan bin: Secondary metabolism > phenolics > flavonoid biosynthesis > dihydroflavonols > flavonoid 3'-hydroxylase
Identifier: 9.2.2.5.1
Parent bin: Secondary metabolism > phenolics > flavonoid biosynthesis > dihydroflavonols
